Organism: Calidifontibacillus erzurumensis. Proteins placed by automatic annotation (unreviewed entries).

Sub-pathway: heme O from protoheme
Step 1 of 1: heme o synthase (EC 2.5.1.141). Genes: ctaB (HR057_03055, A0A8J8GCQ8)
  heme b + (2E,6E)-farnesyl diphosphate + H2O = Fe(II)-heme o + diphosphate [RHEA:28070]

Pathway: heme O biosynthesis (porphyrin-containing compound metabolism) in Calidifontibacillus erzurumensis.
